Organism: Xenopus tropicalis

Inferred computationally, by protein orthology, from the curated human pathway; names of forms and residue numbers follow that pathway's proteins.

Steps (the source gives no order):

Step 1: ZEB1 recruits SMARCA4 to CDH1 gene promoter
Reaction: ZEB1:CDH1 gene + smarca4 => SMARCA4:ZEB1:CDH1 gene
Location: nucleoplasm
Where:
  ZEB1:CDH1 gene = complex of ZEB1, Ghost homologue of CDH1 gene
  SMARCA4:ZEB1:CDH1 gene = complex of ZEB1:CDH1 gene, smarca4
PMID: 20418909, 35138000

Step 2: PRC2 (EZH2) core complex methylates nucleosomes at CDH1 gene promoter
Reaction: PRC2 (EZH2) Core:Nucleosome:CDH1 gene + 6 SAM => PRC2 (EZH2) Core:H3K27me3-Nucleosome:CDH1 gene + 6 SAH
Location: nucleoplasm
Catalysed by: PRC2 (EZH2) Core:Nucleosome:CDH1 gene, histone H3K27 methyltransferase activity (active unit: EZH2, PRC2 (EZH2) Core) (EC 2.1.1.356)
Where:
  PRC2 (EZH2) Core:Nucleosome:CDH1 gene = complex of Nucleosome, PRC2 (EZH2) Core, Ghost homologue of CDH1 gene
  Nucleosome = complex of 2 h4c3, 2 Histone H2B, 2 Histone H2A, 2 Ghost homologue of Histone H3
  Histone H2B = any of h2bc11, Homologues of HIST3H2BB
  Homologues of HIST3H2BB = any of LOC100498553, LOC116411635, h2bc21, LOC100486870, h2bc11
  Histone H2A = any of h2ac17, Homologues of HIST1H2AB, Homologues of HIST1H2AJ, LOC100486672(2-129)
  Homologues of HIST1H2AB = any of LOC100487067(2-130), LOC100485548, LOC100487632(2-130), LOC116407737(2-130), h2ac13, LOC116411633, h2ax.2
  Homologues of HIST1H2AJ = any of LOC100487067(2-128), LOC100487632(2-128), LOC116407737(2-128)
  PRC2 (EZH2) Core = complex of EED, SUZ12, RBBP4,7, EZH2
  RBBP4,7 = any of RBBP4, RBBP7
  SAM = S-adenosyl-L-methionine zwitterion
  PRC2 (EZH2) Core:H3K27me3-Nucleosome:CDH1 gene = complex of Nucleosome with H3K27me3, PRC2 (EZH2) Core, Ghost homologue of CDH1 gene
  Nucleosome with H3K27me3 = complex of 2 h4c3, 2 Histone H2B, 2 Histone H2A, 2 Ghost homologue of Histone H3 (H3K27me3)
  SAH = S-adenosyl-L-homocysteine zwitterion
PMID: 25617436, 25264103, 18377425

Step 3: ZEB1 recruits SETD8 to CDH1 gene promoter
Reaction: ZEB1:CDH1 gene + SETD8 (kmt5a) => SETD8:ZEB1:CDH1 gene
Location: nucleoplasm
Where:
  SETD8:ZEB1:CDH1 gene = complex of ZEB1:CDH1 gene, SETD8 (kmt5a)
PMID: 26717907

Step 4: ZEB1 recruits TLE1 and HDAC1/2 to CDH1 gene promoter
Reaction: TLE1 tetramer + ZEB1:CDH1 gene + HDAC1,(HDAC2) dimers => HDAC1,(HDAC2):TLE1:ZEB1:CDH1 gene
Location: nucleoplasm
Where:
  TLE1 tetramer = complex of 4 TLE1
  HDAC1,(HDAC2) dimers = any of HDAC1 homodimer, HDAC1:HDAC2, HDAC2 homodimer
  HDAC1 homodimer = complex of 2 HDAC1
  HDAC1:HDAC2 = complex of HDAC2, HDAC1
  HDAC2 homodimer = complex of 2 HDAC2
  HDAC1,(HDAC2):TLE1:ZEB1:CDH1 gene = complex of TLE1 tetramer, ZEB1:CDH1 gene, HDAC1,(HDAC2) dimers
PMID: 27655370, 25446087, 29069783

Participating genes (26): LOC100485548, LOC100486672, LOC100486870, LOC100487067, LOC100487632, LOC100498553, LOC116407737, LOC116411633, LOC116411635, eed, ezh2, h2ac13, h2ac17, h2ax.2, h2bc11, h2bc21, h4c3, hdac1, hdac2, kmt5a, rbbp4, rbbp7, smarca4, suz12, tle1, zeb1

Pathway: Negative Regulation of CDH1 Gene Transcription
Reactome R-XTR-9764725

Parent pathway: Regulation of CDH1 Gene Transcription

PMID: 23945386, 25617436, 32892698, 21315774, 24297167, 19597490, 18062917, 30608899, 17130829, 22974583, 23518002, 26842802, 25670862, 26212009, 18524818, 30898548, 24570268, 34242623, 22205962, 22147512, 23386606, 25726523, 24280726, 29729076, 35292107, 26837418, 21983900, 34462424, 23466526, 10655586, 10655587, 26717907, 26688070, 35008676, 20871592, 20501852, 23873099, 21081648, 33608512, 16943193, 25870236, 16707460, 25313085, 11912130, 26905733, 25251281, 18519590, 17525203, 21706058, 28135249, 21285253, 21681822, 18829543, 25264103, 21908891, 15467754, 23298185, 28785086, 29069783, 23054398, 17671186, 17546044, 17563753, 14673164, 23453623, 26549030, 22562246, 26349968, 23555842, 22130667, 12665527, 18321996, 36636625, 18794357, 24293287